Protein neddylation in Temnothorax curvispinosus

Class: Protein modification. Proteins placed by automatic annotation (unreviewed entries).

Other members. Genes: LOC112455321 (A0A6J1PSV4), LOC112467954 (A0A6J1RD32)
